# PPARG
Organism: Homo sapiens
Evidence: text mining, prediction, high-throughput screens or automatic expansion of pathway diagrams; not curated as such by hand
Identifier: P37231
Protein name: Peroxisome proliferator-activated receptor gamma

Text-mined or predicted regulation:
1. CDK5R1 (Cyclin-dependent kinase 5 activator 1) acts on PPARG [RLIMS-P, Sparser; PMID 20651677, 23371897, 23562662, 25083916, 27352979, 27483259, 28611668, 29311579, 30248999, 31581474, 32024237, 32249683]
2. ADAM17 (Disintegrin and metalloproteinase domain-containing protein 17) acts on PPARG [Sparser; PMID 20651683]
3. DDR2 (Discoidin domain-containing receptor 2) acts on PPARG [REACH; PMID 27341689]
4. DOK2 (Docking protein 2) acts on PPARG [REACH, Sparser; PMID 20574519]
5. EPHB2 (Ephrin type-B receptor 2) acts on PPARG [REACH; PMID 25409143]
6. FKBP4 (Peptidyl-prolyl cis-trans isomerase FKBP4) acts on PPARG [REACH; PMID 24933248]
7. GH1 (Somatotropin) acts on PPARG [REACH; PMID 30325658]
8. GSK3B (Glycogen synthase kinase-3 beta) acts on PPARG [NetworKIN; PMID 17570479]
9. HIF1A (Hypoxia-inducible factor 1-alpha) acts on PPARG [Sparser; PMID 33798417]
10. MAPK14 (Mitogen-activated protein kinase 14) acts on PPARG [NetworKIN; PMID 17570479]
11. PAK4 (Serine/threonine-protein kinase PAK 4) acts on PPARG [Sparser; PMID 34431242]
12. PTPN1 (Tyrosine-protein phosphatase non-receptor type 1) acts on PPARG [Sparser; PMID 26385316]
13. SAG (S-arrestin) acts on PPARG [REACH; PMID 30573683]
14. SHH (Sonic hedgehog protein) acts on PPARG [REACH; PMID 30573683]
15. THRAP3 (Thyroid hormone receptor-associated protein 3) acts on PPARG [REACH; PMID 27389787]
16. UGCG (Ceramide glucosyltransferase) acts on PPARG [REACH; PMID 27142691]
17. PPARA (Peroxisome proliferator-activated receptor alpha) induces transcription of PPARG [GEREDB; PMID 12941763, 16226723, 17261671, 18769491, 20706641]
18. HIF1A (Hypoxia-inducible factor 1-alpha) induces transcription of PPARG [ExTRI, GEREDB; PMID 11879638, 18461556, 19490906]
19. PPARD (Peroxisome proliferator-activated receptor delta) induces transcription of PPARG [GEREDB; PMID 10991946, 20097210, 20176998]
20. ARID5B (AT-rich interactive domain-containing protein 5B) induces transcription of PPARG [GEREDB; PMID 17962384, 19913508]
21. ATF2 (Cyclic AMP-dependent transcription factor ATF-2) induces transcription of PPARG [GEREDB; PMID 11243868, 19948881]
22. NR1H3 (Oxysterols receptor LXR-alpha) induces transcription of PPARG [ARACNe-GTEx, ExTRI, ReMap, DoRothEA confidence C; PMID 15060163, 19366697]
23. NR1H4 (Bile acid receptor) induces transcription of PPARG [ExTRI; PMID 15973435, 21279417]
24. AR (Androgen receptor) regulates transcription of PPARG [HTRIdb, RegNetwork, TRED, DoRothEA confidence D; PMID 20610535]
25. ATF1 (Cyclic AMP-dependent transcription factor ATF-1) induces transcription of PPARG [GEREDB; PMID 17071615]
26. ELF4 (ETS-related transcription factor Elf-4) induces transcription of PPARG [ExTRI; PMID 22307523]
27. ETV4 (ETS translocation variant 4) induces transcription of PPARG [GEREDB; PMID 20519739]
28. IRF3 (Interferon regulatory factor 3) induces transcription of PPARG [GEREDB; PMID 20670634]
29. MLXIPL (Carbohydrate-responsive element-binding protein) induces transcription of PPARG [GEREDB; PMID 18620774]
30. NFE2L2 (Nuclear factor erythroid 2-related factor 2) induces transcription of PPARG [GEREDB; PMID 20224069]
31. NR1D1 (Nuclear receptor subfamily 1 group D member 1) represses transcription of PPARG [GEREDB; PMID 18227153]
32. NR1H2 (Oxysterols receptor LXR-beta) regulates transcription of PPARG [FANTOM4, ReMap, DoRothEA confidence B; PMID 15060163]
33. NR2F2 (COUP transcription factor 2) induces transcription of PPARG [GEREDB; PMID 11399762]
34. PAX8 (Paired box protein Pax-8) induces transcription of PPARG [GEREDB; PMID 10958784]
35. PLAGL1 (Zinc finger protein PLAGL1) induces transcription of PPARG [ExTRI, FANTOM4, DoRothEA confidence D; PMID 17178896]
36. PPARG (Peroxisome proliferator-activated receptor gamma) regulates transcription of PPARG [FANTOM4, ReMap, DoRothEA confidence B; PMID 16298468]
37. RARA (Retinoic acid receptor alpha) represses transcription of PPARG [GEREDB, RegNetwork, TRED, DoRothEA confidence D; PMID 11586487]
38. ZNF423 (Zinc finger protein 423) induces transcription of PPARG [GEREDB; PMID 20200519]
39. Transcription factors without a cited paper, each regulates transcription of PPARG: ATF3, CBX2, CDX2, FOSL1, HBP1, HOXB13, NCOA1, ONECUT1, PROX1, TCF7L2 [ReMap, DoRothEA confidence D]; CTCF, PRDM14, TFAP2C, ZNF263 [PAZAR, DoRothEA confidence D]; EP300, JUND [ENCODE-proximal]; EPAS1, TAL1 [ARACNe-GTEx, PAZAR, DoRothEA confidence D]; ESR2 [RegNetwork, TRED, DoRothEA confidence D]; HOXA9 [HOCOMOCO, JASPAR, ReMap, DoRothEA confidence C]; MEIS1 [HOCOMOCO, ReMap, DoRothEA confidence C]; RUNX2, TCF4 [JASPAR, ReMap, DoRothEA confidence C]
40. Phosphorylation at Tyr78 by SRC [REACH, Sparser; PMID 26385316, 30323259]; PTPN1 [Sparser; PMID 26385316]
41. Phosphorylation at Ser112 by DDR2 [REACH; PMID 27341689]; SHH [REACH; PMID 30573683]; SAG [REACH; PMID 30573683]; DOK2 [REACH, Sparser; PMID 20574519]; FKBP4 [REACH; PMID 24933248]; IFNG [Sparser; PMID 32274896]; HIF1A [Sparser; PMID 33798417]; MAPK9 [Sparser; PMID 19243475]; GSK3B [KEA; PMID 17570479]; MAPK14 [KEA; PMID 17570479]; CDK7 [REACH]
42. Phosphorylation at Ser273 by CDK5R1 [RLIMS-P, Sparser; PMID 20651677, 23371897, 23562662, 25083916, 27352979, 27483259, 28611668, 29311579, 30248999, 31581474, 32024237, 32249683]; PPARG [REACH; PMID 26046436, 27268145, 29311579]; TNF [Sparser; PMID 22078880, 32413335]; UGCG [REACH; PMID 27142691]; PRDM16 [REACH; PMID 22405074]; GH1 [REACH; PMID 30325658]; THRAP3 [REACH; PMID 27389787]; EPHB2 [REACH; PMID 25409143]; ADAM17 [Sparser; PMID 20651683]; PAK4 [Sparser; PMID 34431242]